Brast10G024900 targets
Brachypodium stacei, PlantRegMap

Method: promoter motif matches that lie in conserved elements or pass the FunTFBS conservation filter

Targets with a functional binding site (FunTFBS) (47):
Brast01G104700, Brast01G219300, Brast01G241300, Brast01G241400, Brast01G272600, Brast01G327000, Brast02G051300, Brast02G142100, Brast02G169200, Brast02G327700, Brast02G327800, Brast02G380400, Brast03G224000, Brast03G236900, Brast03G303600, Brast04G105200, Brast04G146000, Brast04G241800, Brast04G279500, Brast04G279600, Brast05G078800, Brast05G160300, Brast05G180600, Brast05G180700, Brast05G192200,
Brast05G214100, Brast05G248400, Brast05G299800, Brast06G024000, Brast06G136400, Brast06G153800, Brast06G176900, Brast07G060500, Brast07G208100, Brast08G050500, Brast08G091000, Brast08G114900, Brast09G013600, Brast09G158700, Brast09G183000, Brast09G183100, Brast09G260800, Brast10G067100, Brast10G119400, Brast10G127800, Brast10G172900, Brast10G176100

Targets with a motif in a conserved element (107):
Brast01G010400 Brast01G057300 Brast01G087000 Brast01G090200 Brast01G092900 Brast01G095300 Brast01G099100 Brast01G128500 Brast01G139200 Brast01G139500 Brast01G148400 Brast01G163500 Brast01G176100 Brast01G222200 Brast01G272800 Brast01G309700 Brast01G349400 Brast01G365600 Brast01G411900 Brast01G412200 Brast02G010700 Brast02G036800 Brast02G046600 Brast02G092800 Brast02G113600
Brast02G126200 Brast02G126300 Brast02G156700 Brast02G249000 Brast02G305100 Brast02G336800 Brast02G362300 Brast02G369300 Brast02G375900 Brast03G008500 Brast03G016200 Brast03G020600 Brast03G041600 Brast03G165600 Brast03G166500 Brast03G175100 Brast03G186200 Brast03G189000 Brast03G233400 Brast03G272000 Brast04G014600 Brast04G023400 Brast04G034600 Brast04G042000 Brast04G045700
Brast04G055700 Brast04G059800 Brast04G077500 Brast04G078700 Brast04G093100 Brast04G094700 Brast04G097800 Brast04G159200 Brast04G174700 Brast04G219200 Brast04G243700 Brast04G309700 Brast04G318000 Brast05G051500 Brast05G064300 Brast05G064500 Brast05G106200 Brast05G109800 Brast05G111000 Brast05G115600 Brast05G207200 Brast05G210300 Brast05G210400 Brast05G227700 Brast05G299900
Brast06G058200 Brast06G085100 Brast06G101800 Brast06G177200 Brast06G186900 Brast06G196900 Brast06G197500 Brast07G050000 Brast07G050100 Brast07G064700 Brast07G070600 Brast07G194600 Brast07G240300 Brast08G017400 Brast08G039100 Brast08G079000 Brast08G101300 Brast08G146600 Brast08G182500 Brast08G188000 Brast08G195400 Brast08G197300 Brast09G185900 Brast09G256300 Brast09G258400
Brast10G022300 Brast10G037400 Brast10G053800 Brast10G056800 Brast10G061800 Brast10G101400 Brast10G172600
